UCK1: predicted functional interactions
Reactome functional interaction network. Organism: Homo sapiens.

UCK1 has a predicted functional interaction (classifier score) with UCK2 (0.98), UCKL1 (0.96).